Organism: Viridibacillus arenosi FSL R5-213. Proteins placed by automatic annotation (unreviewed entries).

Member: N-acetylmuramic acid 6-phosphate etherase (EC 4.2.1.126). Genes: murQ (C176_04838, W4F3V3)
  N-acetyl-D-muramate 6-phosphate + H2O = N-acetyl-D-glucosamine 6-phosphate + (R)-lactate [RHEA:26410]

Pathway: N-acetylmuramate degradation (amino-sugar metabolism) in Viridibacillus arenosi FSL R5-213.
